Pathway: Arginine biosynthesis - Chitinimonas koreensis
KEGG pathway cks00220
Organism: Chitinimonas koreensis (Prokaryotes > Bacteria > Betaproteobacteria > Chitinimonas)
Derived from the reference map by orthology, which does not show that the pathway is active here.
Class: Metabolism > Amino acid metabolism

Arginine biosynthesis, ornithine => arginine (module M00844, complete in this genome)
1. Carbamoyl phosphate + L-Ornithine => L-Citrulline. Carbamoyl phosphate + L-Ornithine <=> Orthophosphate + L-Citrulline (R01398, EC 2.1.3.3). Catalysed by ornithine carbamoyltransferase: argF (H9L41_06355).
2. L-Citrulline + L-Aspartate => N-(L-Arginino)succinate. ATP + L-Citrulline + L-Aspartate <=> AMP + Diphosphate + N-(L-Arginino)succinate (R01954, EC 6.3.4.5). Catalysed by argininosuccinate synthase: H9L41_18445.
3. N-(L-Arginino)succinate => L-Arginine + Fumarate. N-(L-Arginino)succinate <=> Fumarate + L-Arginine (R01086, EC 4.3.2.1). Catalysed by argininosuccinate lyase: argH (H9L41_00575).

Ornithine-ammonia cycle (module M00978, partly present)
1. Ammonia => L-Glutamine. ATP + L-Glutamate + Ammonia <=> ADP + Orthophosphate + L-Glutamine (R00253, EC 6.3.1.2). Catalysed by glutamine synthetase: H9L41_18970.
2. L-Glutamine => Carbamoyl phosphate. 2 ATP + L-Glutamine + HCO3- + H2O <=> 2 ADP + Orthophosphate + L-Glutamate + Carbamoyl phosphate (R00575, EC 6.3.5.5). Catalysed by carbamoyl-phosphate synthase large subunit: carB (H9L41_04120); carbamoyl-phosphate synthase small subunit: carA (H9L41_04115).
3. Carbamoyl phosphate => L-Citrulline. Reaction R01398 (argF), as in step 1 of module M00844.
4. L-Citrulline => N-(L-Arginino)succinate. Reaction R01954 (H9L41_18445), as in step 2 of module M00844.
5. N-(L-Arginino)succinate => L-Arginine. Reaction R01086 (argH), as in step 3 of module M00844.
6. L-Arginine => CO2 + Ammonia. Reaction R13308. No gene is listed for this step.

Ornithine biosynthesis, glutamate => ornithine (module M00028, partly present)
1. L-Glutamate => N-Acetyl-L-glutamate. Acetyl-CoA + L-Glutamate <=> CoA + N-Acetyl-L-glutamate (R00259, EC 2.3.1.1). Catalysed by glutamate N-acetyltransferase / amino-acid N-acetyltransferase: argJ (H9L41_04425); amino-acid N-acetyltransferase: argA (H9L41_01240).
2. N-Acetyl-L-glutamate => N-Acetyl-L-glutamate 5-phosphate. ATP + N-Acetyl-L-glutamate <=> ADP + N-Acetyl-L-glutamate 5-phosphate (R02649, EC 2.7.2.8). Catalysed by acetylglutamate kinase: argB (H9L41_02050).
3. N-Acetyl-L-glutamate 5-phosphate => N-Acetyl-L-glutamate 5-semialdehyde. N-Acetyl-L-glutamate 5-semialdehyde + Orthophosphate + NADP+ <=> N-Acetyl-L-glutamate 5-phosphate + NADPH + H+ (R03443, EC 1.2.1.38). Catalysed by N-acetyl-gamma-glutamyl-phosphate reductase: H9L41_18695.
4. N-Acetyl-L-glutamate 5-semialdehyde => N-Acetylornithine. Reaction R02283. No gene is listed for this step.
5. N-Acetylornithine <=> L-Ornithine. N-Acetylornithine + L-Glutamate <=> L-Ornithine + N-Acetyl-L-glutamate (R02282, EC 2.3.1.35). Catalysed by glutamate N-acetyltransferase / amino-acid N-acetyltransferase: argJ.

Further reactions
  Ammonia <=> Carbamoyl phosphate. ATP + Ammonia + HCO3- <=> ADP + Carbamoyl phosphate + H2O (R00150, EC 2.7.2.2). Catalysed by carbamate kinase: arcC (H9L41_06360).
  L-Arginine <=> L-Citrulline. L-Arginine + H2O <=> L-Citrulline + Ammonia (R00552, EC 3.5.3.6). Catalysed by arginine deiminase: H9L41_06350.
  L-Glutamine => Ammonia. L-Glutamine + H2O <=> L-Glutamate + Ammonia (R00256, EC 6.3.5.5). Catalysed by carbamoyl-phosphate synthase large subunit: carB; carbamoyl-phosphate synthase small subunit: carA.
  Urea => Ammonia + HCO3-. Urea + 2 H2O <=> HCO3- + 2 Ammonia (R13420, EC 3.5.1.5). Catalysed by urease subunit beta: H9L41_21595; urease subunit gamma: ureA (H9L41_21600).
  2-Oxoglutarate => L-Glutamate. L-Aspartate + 2-Oxoglutarate <=> Oxaloacetate + L-Glutamate (R00355, EC 2.6.1.1). Catalysed by aspartate aminotransferase: H9L41_04015; aspartate aminotransferase: H9L41_07425.

Modules complete in this genome
  Arginine biosynthesis, ornithine => arginine (M00844)
